One subsystem of pAo_RIB40 (panAsp-GEM), a genome-scale metabolic model of Aspergillus oryzae: 5 reactions and 5 genes.

reaction | equation | compartment | EC | gene rule | PMID
Cholestenol delta-isomerase | zymosterol => cholesta-7,24-dien-3?-ol | cytoplasm | 5.3.3.5 | cluster_14263 or cluster_2989 | -
Delta-24-sterol reductase | cholesta-7,24-dien-3?-ol + NADPH => 5alpha-cholest-7-en-3beta-ol + NADP(+) | cytoplasm | 1.3.1.72 | - | -
Sterol delta 5,6-desaturase | 5alpha-cholest-7-en-3beta-ol + NADH + oxygen => cholesta-5,7-dien-3beta-ol + 2 H2O + NAD(+) | cytoplasm | 1.3.3.2 | cluster_12059 | -
7-dehydrocholesterol reductase | cholesta-5,7-dien-3beta-ol + NADPH => cholesterol + NADP(+) | cytoplasm | 1.3.1.21 | cluster_8921 | -
Sterol o-acyltransferase | acyl CoAs + cholesterol => cholesterol esters + CoA | cytoplasm | 2.3.1.26 | cluster_6503 | -

Genes: cluster_14263, cluster_2989, cluster_12059, cluster_8921, cluster_6503

Subsystem: Cholesterol Metabolism